L-alanine degradation via transaminase pathway in Odobenus rosmarus divergens

Class: Amino-acid degradation. Proteins placed by automatic annotation (unreviewed entries).

Sub-pathway: pyruvate from L-alanine
Step 1 of 1: alanine transaminase (EC 2.6.1.2). Genes: GPT (A0A2U3VYW4), GPT2 (A0A2U3W6D9)
  L-alanine + 2-oxoglutarate = pyruvate + L-glutamate [RHEA:19453]
